Reactions with no subsystem in Flavobacterium frigidarium (part 2 of 3)
Subsystem of Flavobacterium_frigidarium_S12_bc09__testmultiplegenomes.RAST.fbamodel (TheMEMOLab/SalmonMicrobialGenomeAtlas_SMGA), a genome-scale metabolic model of Flavobacterium frigidarium. It holds 266 reactions and 206 genes.

96. Lysophospholipase L1 (2-acylglycerophosphoglycerol, n-C14:1) (periplasm) (rxn08812_c0), EC 3.1.1.5
   H2O + 1-Acyl-sn-glycero-3-phosphoglycerol tetradec-7-enoyl ⇌ H+ + Glycerophosphoglycerol + tetradecenoate  (cytosol_0)
   Genes: Flavobacterium_frigidarium_S12_bc09__testmultiplegenomes.RAST.CDS.1189

97. Lysophospholipase L2 (2-acylglycerophosphoglycerol, n-C14:0) (rxn08846_c0), EC 3.1.1.5
   H2O + 2-Acyl-sn-glycero-3-phosphoglycerol tetradecanoyl ⇌ H+ + Glycerophosphoglycerol + Myristic acid  (cytosol_0)
   Genes: Flavobacterium_frigidarium_S12_bc09__testmultiplegenomes.RAST.CDS.1189

98. Lysophospholipase L2 (2-acylglycerophosphoglycerol, n-C18:1) (rxn08851_c0), EC 3.1.1.5
   H2O + 2-Acyl-sn-glycero-3-phosphoglycerol octadec-11-enoyl ⇌ H+ + Glycerophosphoglycerol + octadecenoate  (cytosol_0)
   Genes: Flavobacterium_frigidarium_S12_bc09__testmultiplegenomes.RAST.CDS.1189

99. Lysophospholipase L1 (2-acylglycerophosphoglycerol, n-C14:0) (periplasm) (rxn08811_c0), EC 3.1.1.5
   H2O + 1-Acyl-sn-glycero-3-phosphoglycerol tetradecanoyl ⇌ H+ + Glycerophosphoglycerol + Myristic acid  (cytosol_0)
   Genes: Flavobacterium_frigidarium_S12_bc09__testmultiplegenomes.RAST.CDS.1189

100. Lysophospholipase L1 (2-acylglycerophosphoglycerol, n-C18:1) (periplasm) (rxn08816_c0), EC 3.1.1.5
   H2O + 1-Acyl-sn-glycero-3-phosphoglycerol octadec-11-enoyl ⇌ H+ + Glycerophosphoglycerol + octadecenoate  (cytosol_0)
   Genes: Flavobacterium_frigidarium_S12_bc09__testmultiplegenomes.RAST.CDS.1189

101. Lysophospholipase L2 (2-acylglycerophosphoglycerol, n-C16:1) (rxn08849_c0), EC 3.1.1.5
   H2O + 2-Acyl-sn-glycero-3-phosphoglycerol hexadec-9-enoyl ⇌ H+ + Glycerophosphoglycerol + hexadecenoate  (cytosol_0)
   Genes: Flavobacterium_frigidarium_S12_bc09__testmultiplegenomes.RAST.CDS.1189

102. fatty-acid--CoA ligase (hexadecenoate), peroxisomal (rxn09450_c0)
   ATP + CoA + hexadecenoate → PPi + AMP + Hexadecenoyl-CoA  (cytosol_0)
   Genes: Flavobacterium_frigidarium_S12_bc09__testmultiplegenomes.RAST.CDS.2264

103. fatty-acid--CoA ligase (octadecenoate) (rxn09448_c0)
   ATP + CoA + octadecenoate → PPi + AMP + Octadecenoyl-CoA  (cytosol_0)
   Genes: Flavobacterium_frigidarium_S12_bc09__testmultiplegenomes.RAST.CDS.2264

104. CDP-diacylglycerol synthetase (n-C12:0) (rxn08306_c0), EC 2.7.7.41
   CTP + 1,2-didodecanoyl-sn-glycerol 3-phosphate → PPi + H+ + CDP-1,2-didodecanoylglycerol  (cytosol_0)
   Genes: Flavobacterium_frigidarium_S12_bc09__testmultiplegenomes.RAST.CDS.1006

105. CDP-diacylglycerol synthetase (n-C16:1) (rxn08310_c0), EC 2.7.7.41
   CTP + 1,2-dihexadec-9-enoyl-sn-glycerol 3-phosphate → PPi + H+ + CDP-1,2-dihexadec-9-enoylglycerol  (cytosol_0)
   Genes: Flavobacterium_frigidarium_S12_bc09__testmultiplegenomes.RAST.CDS.1006

106. CDP-diacylglycerol synthetase (n-C18:0) (rxn08311_c0), EC 2.7.7.41
   CTP + 1,2-dioctadecanoyl-sn-glycerol 3-phosphate → PPi + H+ + CDP-1,2-dioctadecanoylglycerol  (cytosol_0)
   Genes: Flavobacterium_frigidarium_S12_bc09__testmultiplegenomes.RAST.CDS.1006

107. DNA replication (rxn13783_c0)
   → DNA replication  (cytosol_0)
   Genes: Flavobacterium_frigidarium_S12_bc09__testmultiplegenomes.RAST.CDS.1488 or ((Flavobacterium_frigidarium_S12_bc09__testmultiplegenomes.RAST.CDS.1466 or Flavobacterium_frigidarium_S12_bc09__testmultiplegenomes.RAST.CDS.1468) and (Flavobacterium_frigidarium_S12_bc09__testmultiplegenomes.RAST.CDS.1722 or Flavobacterium_frigidarium_S12_bc09__testmultiplegenomes.RAST.CDS.302 or Flavobacterium_frigidarium_S12_bc09__testmultiplegenomes.RAST.CDS.2004 or Flavobacterium_frigidarium_S12_bc09__testmultiplegenomes.RAST.CDS.3153) and Flavobacterium_frigidarium_S12_bc09__testmultiplegenomes.RAST.CDS.734 and Flavobacterium_frigidarium_S12_bc09__testmultiplegenomes.RAST.CDS.3006 and Flavobacterium_frigidarium_S12_bc09__testmultiplegenomes.RAST.CDS.1553 and Flavobacterium_frigidarium_S12_bc09__testmultiplegenomes.RAST.CDS.3219 and Flavobacterium_frigidarium_S12_bc09__testmultiplegenomes.RAST.CDS.1087 and Flavobacterium_frigidarium_S12_bc09__testmultiplegenomes.RAST.CDS.558 and Flavobacterium_frigidarium_S12_bc09__testmultiplegenomes.RAST.CDS.164 and Flavobacterium_frigidarium_S12_bc09__testmultiplegenomes.RAST.CDS.3018 and Flavobacterium_frigidarium_S12_bc09__testmultiplegenomes.RAST.CDS.2085 and Flavobacterium_frigidarium_S12_bc09__testmultiplegenomes.RAST.CDS.673) or (Flavobacterium_frigidarium_S12_bc09__testmultiplegenomes.RAST.CDS.515 or Flavobacterium_frigidarium_S12_bc09__testmultiplegenomes.RAST.CDS.1233)

108. aminopeptidase (rxn12637_c0), EC 3.4.13.18
   H2O + gly-asp-L ⇌ Glycine + L-Aspartate  (cytosol_0)
   Genes: (Flavobacterium_frigidarium_S12_bc09__testmultiplegenomes.RAST.CDS.483 or Flavobacterium_frigidarium_S12_bc09__testmultiplegenomes.RAST.CDS.595) or Flavobacterium_frigidarium_S12_bc09__testmultiplegenomes.RAST.CDS.3015 or Flavobacterium_frigidarium_S12_bc09__testmultiplegenomes.RAST.CDS.1610

109. Gly-Phe aminopeptidase (rxn12846_c0), EC 3.4.11.2
   H2O + Gly-Phe ⇌ Glycine + L-Phenylalanine  (cytosol_0)
   Genes: (Flavobacterium_frigidarium_S12_bc09__testmultiplegenomes.RAST.CDS.595 or Flavobacterium_frigidarium_S12_bc09__testmultiplegenomes.RAST.CDS.483) or Flavobacterium_frigidarium_S12_bc09__testmultiplegenomes.RAST.CDS.3015 or Flavobacterium_frigidarium_S12_bc09__testmultiplegenomes.RAST.CDS.1610

110. aminopeptidase (rxn12641_c0), EC 3.4.13.18
   H2O + L-alanylglycine ⇌ Glycine + L-Alanine  (cytosol_0)
   Genes: (Flavobacterium_frigidarium_S12_bc09__testmultiplegenomes.RAST.CDS.483 or Flavobacterium_frigidarium_S12_bc09__testmultiplegenomes.RAST.CDS.595) or Flavobacterium_frigidarium_S12_bc09__testmultiplegenomes.RAST.CDS.3015 or Flavobacterium_frigidarium_S12_bc09__testmultiplegenomes.RAST.CDS.1610

111. Gly-Try aminopeptidase (rxn12847_c0), EC 3.4.11.2
   H2O + Gly-Tyr ⇌ Glycine + L-Tyrosine  (cytosol_0)
   Genes: (Flavobacterium_frigidarium_S12_bc09__testmultiplegenomes.RAST.CDS.595 or Flavobacterium_frigidarium_S12_bc09__testmultiplegenomes.RAST.CDS.483) or Flavobacterium_frigidarium_S12_bc09__testmultiplegenomes.RAST.CDS.3015 or Flavobacterium_frigidarium_S12_bc09__testmultiplegenomes.RAST.CDS.1610

112. aminopeptidase (rxn12646_c0), EC 3.4.13.18
   H2O + Gly-Gln ⇌ Glycine + L-Glutamine  (cytosol_0)
   Genes: (Flavobacterium_frigidarium_S12_bc09__testmultiplegenomes.RAST.CDS.595 or Flavobacterium_frigidarium_S12_bc09__testmultiplegenomes.RAST.CDS.483) or Flavobacterium_frigidarium_S12_bc09__testmultiplegenomes.RAST.CDS.3015 or Flavobacterium_frigidarium_S12_bc09__testmultiplegenomes.RAST.CDS.1610

113. Gly-Cys aminopeptidase (rxn12844_c0), EC 3.4.11.2
   H2O + Gly-Cys ⇌ Glycine + L-Cysteine  (cytosol_0)
   Genes: (Flavobacterium_frigidarium_S12_bc09__testmultiplegenomes.RAST.CDS.483 or Flavobacterium_frigidarium_S12_bc09__testmultiplegenomes.RAST.CDS.595) or Flavobacterium_frigidarium_S12_bc09__testmultiplegenomes.RAST.CDS.3015 or Flavobacterium_frigidarium_S12_bc09__testmultiplegenomes.RAST.CDS.1610

114. methionyl aminopeptidase (rxn12634_c0)
   H2O + gly-glu-L ⇌ L-Glutamate + Glycine  (cytosol_0)
   Genes: (Flavobacterium_frigidarium_S12_bc09__testmultiplegenomes.RAST.CDS.595 or Flavobacterium_frigidarium_S12_bc09__testmultiplegenomes.RAST.CDS.483) or Flavobacterium_frigidarium_S12_bc09__testmultiplegenomes.RAST.CDS.3015 or Flavobacterium_frigidarium_S12_bc09__testmultiplegenomes.RAST.CDS.1610

115. 10-Formyltetrahydrofolate:L-glutamate ligase (ADP-forming) (rxn01210_c0), EC 6.3.2.12, 6.3.2.17
   ATP + L-Glutamate + 10-Formyltetrahydrofolate → ADP + Phosphate + H+ + 10-Formyl-THF-L-glutamate  (cytosol_0)
   Genes: Flavobacterium_frigidarium_S12_bc09__testmultiplegenomes.RAST.CDS.2755 and Flavobacterium_frigidarium_S12_bc09__testmultiplegenomes.RAST.CDS.2755

116. methionyl aminopeptidase (rxn12640_c0)
   H2O + ala-L-glu-L ⇌ L-Glutamate + L-Alanine  (cytosol_0)
   Genes: (Flavobacterium_frigidarium_S12_bc09__testmultiplegenomes.RAST.CDS.595 or Flavobacterium_frigidarium_S12_bc09__testmultiplegenomes.RAST.CDS.483) or Flavobacterium_frigidarium_S12_bc09__testmultiplegenomes.RAST.CDS.3015 or Flavobacterium_frigidarium_S12_bc09__testmultiplegenomes.RAST.CDS.1610

117. gamma glutamyltranspeptidase family protein (rxn02792_c0), EC 2.3.2.2
   L-Glutamate + H+ + L-3-Cyanoalanine → H2O + CO2 + gamma-Glutamyl-3-aminopropiononitrile  (cytosol_0)
   Genes: Flavobacterium_frigidarium_S12_bc09__testmultiplegenomes.RAST.CDS.1676

118. methionyl aminopeptidase (rxn12644_c0)
   H2O + ala-L-Thr-L ⇌ L-Alanine + L-Threonine  (cytosol_0)
   Genes: (Flavobacterium_frigidarium_S12_bc09__testmultiplegenomes.RAST.CDS.595 or Flavobacterium_frigidarium_S12_bc09__testmultiplegenomes.RAST.CDS.483) or Flavobacterium_frigidarium_S12_bc09__testmultiplegenomes.RAST.CDS.3015 or Flavobacterium_frigidarium_S12_bc09__testmultiplegenomes.RAST.CDS.1610

119. aminopeptidase (rxn12639_c0), EC 3.4.13.18
   H2O + Ala-Gln ⇌ L-Alanine + L-Glutamine  (cytosol_0)
   Genes: (Flavobacterium_frigidarium_S12_bc09__testmultiplegenomes.RAST.CDS.595 or Flavobacterium_frigidarium_S12_bc09__testmultiplegenomes.RAST.CDS.483) or Flavobacterium_frigidarium_S12_bc09__testmultiplegenomes.RAST.CDS.3015 or Flavobacterium_frigidarium_S12_bc09__testmultiplegenomes.RAST.CDS.1610

120. aminopeptidase (rxn12633_c0), EC 3.4.13.18
   H2O + ala-L-asp-L ⇌ L-Alanine + L-Aspartate  (cytosol_0)
   Genes: (Flavobacterium_frigidarium_S12_bc09__testmultiplegenomes.RAST.CDS.595 or Flavobacterium_frigidarium_S12_bc09__testmultiplegenomes.RAST.CDS.483) or Flavobacterium_frigidarium_S12_bc09__testmultiplegenomes.RAST.CDS.3015 or Flavobacterium_frigidarium_S12_bc09__testmultiplegenomes.RAST.CDS.1610

121. aminopeptidase (rxn12642_c0), EC 3.4.13.18
   H2O + Ala-His ⇌ L-Alanine + L-Histidine  (cytosol_0)
   Genes: (Flavobacterium_frigidarium_S12_bc09__testmultiplegenomes.RAST.CDS.595 or Flavobacterium_frigidarium_S12_bc09__testmultiplegenomes.RAST.CDS.483) or Flavobacterium_frigidarium_S12_bc09__testmultiplegenomes.RAST.CDS.3015 or Flavobacterium_frigidarium_S12_bc09__testmultiplegenomes.RAST.CDS.1610

122. methionyl aminopeptidase (rxn12636_c0)
   H2O + H+ + met-L-ala-L ⇌ L-Alanine + L-Methionine  (cytosol_0)
   Genes: (Flavobacterium_frigidarium_S12_bc09__testmultiplegenomes.RAST.CDS.483 or Flavobacterium_frigidarium_S12_bc09__testmultiplegenomes.RAST.CDS.595) or Flavobacterium_frigidarium_S12_bc09__testmultiplegenomes.RAST.CDS.3015 or Flavobacterium_frigidarium_S12_bc09__testmultiplegenomes.RAST.CDS.1610

123. aminopeptidase (rxn12635_c0), EC 3.4.13.18
   H2O + Gly-Met ⇌ Glycine + L-Methionine  (cytosol_0)
   Genes: (Flavobacterium_frigidarium_S12_bc09__testmultiplegenomes.RAST.CDS.595 or Flavobacterium_frigidarium_S12_bc09__testmultiplegenomes.RAST.CDS.483) or Flavobacterium_frigidarium_S12_bc09__testmultiplegenomes.RAST.CDS.3015 or Flavobacterium_frigidarium_S12_bc09__testmultiplegenomes.RAST.CDS.1610

124. Gly-Leu aminopeptidase (rxn12845_c0), EC 3.4.11.2
   H2O + Gly-Leu ⇌ Glycine + L-Leucine  (cytosol_0)
   Genes: (Flavobacterium_frigidarium_S12_bc09__testmultiplegenomes.RAST.CDS.483 or Flavobacterium_frigidarium_S12_bc09__testmultiplegenomes.RAST.CDS.595) or Flavobacterium_frigidarium_S12_bc09__testmultiplegenomes.RAST.CDS.3015 or Flavobacterium_frigidarium_S12_bc09__testmultiplegenomes.RAST.CDS.1610

125. methionyl aminopeptidase (rxn12645_c0)
   H2O + gly-asn-L ⇌ Glycine + L-Asparagine  (cytosol_0)
   Genes: (Flavobacterium_frigidarium_S12_bc09__testmultiplegenomes.RAST.CDS.595 or Flavobacterium_frigidarium_S12_bc09__testmultiplegenomes.RAST.CDS.483) or Flavobacterium_frigidarium_S12_bc09__testmultiplegenomes.RAST.CDS.3015 or Flavobacterium_frigidarium_S12_bc09__testmultiplegenomes.RAST.CDS.1610

126. L phenylalanine tetrahydrobiopterin oxygen oxidoreductase4 hydroxylating (rxn04989_c0), EC 1.14.16.1
   O2 + L-Phenylalanine + Tetrahydrobiopterin → L-Tyrosine + 4a-Hydroxytetrahydrobiopterin  (cytosol_0)
   Genes: Flavobacterium_frigidarium_S12_bc09__testmultiplegenomes.RAST.CDS.588

127. Sulfate adenyltransferase (rxn09240_c0)
   H2O + ATP + GTP + Sulfate → Phosphate + PPi + GDP + H+ + APS  (cytosol_0)
   Genes: (Flavobacterium_frigidarium_S12_bc09__testmultiplegenomes.RAST.CDS.2814 or Flavobacterium_frigidarium_S12_bc09__testmultiplegenomes.RAST.CDS.2813) and Flavobacterium_frigidarium_S12_bc09__testmultiplegenomes.RAST.CDS.2811

128. AMP sulfite thioredoxin disulfide oxidoreductaseadenosine 5 phosphosulfate forming (rxn05256_c0), EC 1.8.4.10
   APS + trdrd → AMP + H+ + Sulfite + trdox  (cytosol_0)
   Genes: Flavobacterium_frigidarium_S12_bc09__testmultiplegenomes.RAST.CDS.2815

129. sulphite reductase (rxn05902_c0), EC 1.8.7.1
   3 H2O + H2S + 3 Oxidizedferredoxin ⇌ 6 H+ + Sulfite + 3 Reducedferredoxin  (cytosol_0)
   Genes: Flavobacterium_frigidarium_S12_bc09__testmultiplegenomes.RAST.CDS.2810

130. hydrogen ferredoxin oxidoreductase (rxn05759_c0), EC 1.12.7.2, 1.12.99.-
   2 H+ + 2 Reducedferredoxin ⇌ 2 Oxidizedferredoxin + H2  (cytosol_0)
   Genes: Flavobacterium_frigidarium_S12_bc09__testmultiplegenomes.RAST.CDS.2735 or Flavobacterium_frigidarium_S12_bc09__testmultiplegenomes.RAST.CDS.2490 or Flavobacterium_frigidarium_S12_bc09__testmultiplegenomes.RAST.CDS.2676

131. peptide-methionine:thioredoxin-disulfide S-oxidoreductase (rxn07438_c0), EC 1.8.4.12
   H2O + trdox + Peptide-L-methionine ⇌ trdrd + Peptide-L-methionine (R)-S-oxide  (cytosol_0)
   Genes: Flavobacterium_frigidarium_S12_bc09__testmultiplegenomes.RAST.CDS.1434 or Flavobacterium_frigidarium_S12_bc09__testmultiplegenomes.RAST.CDS.2208

132. O3 acetyl L serine thiosulfate 2 amino 2 carboxyethyltransferase reducing L cysteine forming (rxn05733_c0), EC 2.5.1.47, 2.5.1.49
   H2S2O3 + O-Acetyl-L-serine + trdrd → Acetate + H+ + Sulfite + L-Cysteine + trdox  (cytosol_0)
   Genes: Flavobacterium_frigidarium_S12_bc09__testmultiplegenomes.RAST.CDS.2296

133. hydrogen peroxide reductase (thioredoxin) (rxn09296_c0), EC 1.11.1.-
   H2O2 + trdrd → 2 H2O + trdox  (cytosol_0)
   Genes: Flavobacterium_frigidarium_S12_bc09__testmultiplegenomes.RAST.CDS.916 or Flavobacterium_frigidarium_S12_bc09__testmultiplegenomes.RAST.CDS.2621

134. O-Succinylbenzoyl-CoA 1,4-dihydroxy-2-naphthoate-lyase (rxn02898_c0), EC 4.1.3.36
   Succinylbenzoyl-CoA → CoA + 1-4-Dihydroxy-2-naphthoate  (cytosol_0)
   Genes: Flavobacterium_frigidarium_S12_bc09__testmultiplegenomes.RAST.CDS.1316

135. 1-tetradecanoyl-sn-glycerol 3-phosphate O-acyltransferase (n-C14:0) (rxn08084_c0), EC 2.3.1.51
   H+ + Myristoyl-ACP + 1-tetradecanoyl-sn-glycerol 3-phosphate → ACP + 1,2-ditetradecanoyl-sn-glycerol 3-phosphate  (cytosol_0)
   Genes: (Flavobacterium_frigidarium_S12_bc09__testmultiplegenomes.RAST.CDS.3226 or Flavobacterium_frigidarium_S12_bc09__testmultiplegenomes.RAST.CDS.3211) or Flavobacterium_frigidarium_S12_bc09__testmultiplegenomes.RAST.CDS.275

136. Lactose galactohydrolase (rxn00816_c0), EC 3.2.1.108, 3.2.1.23
   H2O + LACT ⇌ D-Glucose + Galactose  (cytosol_0)
   Genes: Flavobacterium_frigidarium_S12_bc09__testmultiplegenomes.RAST.CDS.1835 or Flavobacterium_frigidarium_S12_bc09__testmultiplegenomes.RAST.CDS.1801

137. Methyltransferase (rxn11944_c0), EC 2.1.1.-
   S-Adenosyl-L-methionine + Tetrahydropteroyltri-L-glutamate → S-Adenosyl-homocysteine + H+ + 5-Methyltetrahydropteroyltri-L-glutamate  (cytosol_0)
   Genes: Flavobacterium_frigidarium_S12_bc09__testmultiplegenomes.RAST.CDS.283

138. diacylglycerol kinase (n-C14:1) (rxn08296_c0), EC 2.7.1.107
   ATP + 1,2-Diacyl-sn-glycerol ditetradec-7-enoyl → ADP + 1,2-ditetradec-7-enoyl-sn-glycerol 3-phosphate  (cytosol_0)
   Genes: Flavobacterium_frigidarium_S12_bc09__testmultiplegenomes.RAST.CDS.2149

139. anteisoheptadecanoyl-Diacylglycerol kinase (rxn10254_c0), EC 2.7.1.107
   ATP + 1,2-Dianteisoheptadecanoyl-sn-glycerol ⇌ ADP + 1,2-dianteisoheptadecanoyl-sn-glycerol 3-phosphate  (cytosol_0)
   Genes: Flavobacterium_frigidarium_S12_bc09__testmultiplegenomes.RAST.CDS.2149

140. anteisoheptadecanoyl-phosphatidate cytidylyltransferase (rxn10221_c0), EC 2.7.7.41
   CTP + 1,2-dianteisoheptadecanoyl-sn-glycerol 3-phosphate → PPi + H+ + CDP-1,2-dianteisoheptadecanoylglycerol  (cytosol_0)
   Genes: Flavobacterium_frigidarium_S12_bc09__testmultiplegenomes.RAST.CDS.1006

141. 6-methyl-trans-oct-2-enoyl-ACP:NAD+ oxidoreductase (A-specific) (rxn05434_c0), EC 1.3.1.0
   NADH + H+ + 6-methyl-trans-oct-2-enoyl-ACP → NAD + 6-methyl-octanoyl-ACP  (cytosol_0)
   Genes: Flavobacterium_frigidarium_S12_bc09__testmultiplegenomes.RAST.CDS.1108

142. 5-methyl-3-hydroxy-hexanoyl-ACP hydro-lyase (rxn05386_c0), EC 4.2.1.0
   5-methyl-3-hydroxy-hexanoyl-ACP ⇌ H2O + 5-methyl-trans-hex-2-enoyl-ACP  (cytosol_0)
   Genes: Flavobacterium_frigidarium_S12_bc09__testmultiplegenomes.RAST.CDS.1484 or Flavobacterium_frigidarium_S12_bc09__testmultiplegenomes.RAST.CDS.1644

143. 5-methyl-trans-hex-2-enoyl-ACP:NAD+ oxidoreductase (A-specific) (rxn05439_c0), EC 1.3.1.0
   NADH + H+ + 5-methyl-trans-hex-2-enoyl-ACP → NAD + 5-methyl-hexanoyl-ACP  (cytosol_0)
   Genes: Flavobacterium_frigidarium_S12_bc09__testmultiplegenomes.RAST.CDS.1108

144. 7-methyl-3-hydroxy-octanoyl-ACP hydro-lyase (rxn05390_c0), EC 4.2.1.0
   7-methyl-3-hydroxy-octanoyl-ACP ⇌ H2O + 7-methyl-trans-oct-2-enoyl-ACP  (cytosol_0)
   Genes: Flavobacterium_frigidarium_S12_bc09__testmultiplegenomes.RAST.CDS.1484 or Flavobacterium_frigidarium_S12_bc09__testmultiplegenomes.RAST.CDS.1644

145. 7-methyl-trans-oct-2-enoyl-ACP:NAD+ oxidoreductase (A-specific) (rxn05440_c0), EC 1.3.1.0
   NADH + H+ + 7-methyl-trans-oct-2-enoyl-ACP → NAD + 7-methyl-octanoyl-ACP  (cytosol_0)
   Genes: Flavobacterium_frigidarium_S12_bc09__testmultiplegenomes.RAST.CDS.1108

146. 12-methyl-trans-tetra-dec-2-enoyl-ACP:NAD+ oxidoreductase (A-specific) (rxn05437_c0), EC 1.3.1.0
   NADH + H+ + 12-methyl-trans-tetra-dec-2-enoyl-ACP → NAD + 12-methyl-tetra-decanoyl-ACP  (cytosol_0)
   Genes: Flavobacterium_frigidarium_S12_bc09__testmultiplegenomes.RAST.CDS.1108

147. Spermidine acetyltransferase (N8) (rxn09265_c0), EC 2.3.1.57
   Acetyl-CoA + Spermidine → CoA + H+ + N8-Acetylspermidine  (cytosol_0)
   Genes: Flavobacterium_frigidarium_S12_bc09__testmultiplegenomes.RAST.CDS.660

148. dihydroorotic acid (menaquinone-8) (rxn08336_c0), EC 1.3.3.1
   S-Dihydroorotate + Menaquinone 8 → Orotate + Menaquinol 8  (cytosol_0)
   Genes: Flavobacterium_frigidarium_S12_bc09__testmultiplegenomes.RAST.CDS.792

149. UTP pyruvate 2 O phosphotransferase (rxn00460_c0), EC 2.7.1.40
   Pyruvate + UTP → UDP + Phosphoenolpyruvate + H+  (cytosol_0)
   Genes: Flavobacterium_frigidarium_S12_bc09__testmultiplegenomes.RAST.CDS.95

150. arsenate reductase (rxn08171_c0)
   2 GSH + H+ + Arsenate ⇌ H2O + Oxidized glutathione + Arsenite  (cytosol_0)
   Genes: Flavobacterium_frigidarium_S12_bc09__testmultiplegenomes.RAST.CDS.57

151. ATP L selenomethione S adenosyltransferase (rxn03264_c0), EC 2.5.1.6
   H2O + ATP + Selenomethionine → Phosphate + PPi + H+ + Se-Adenosylselenomethionine  (cytosol_0)
   Genes: Flavobacterium_frigidarium_S12_bc09__testmultiplegenomes.RAST.CDS.2824

152. (S)-Malate:oxygen oxidoreductase (rxn00264_c0), EC 1.1.3.3
   O2 + L-Malate → H2O2 + Oxaloacetate  (cytosol_0)
   Genes: Flavobacterium_frigidarium_S12_bc09__testmultiplegenomes.RAST.CDS.978

153. NAD kinase (dTTP) (rxn10060_c0), EC 2.7.1.23
   NAD + TTP → NADP + H+ + dTDP  (cytosol_0)
   Genes: Flavobacterium_frigidarium_S12_bc09__testmultiplegenomes.RAST.CDS.422

154. methionyl aminopeptidase (rxn12638_c0)
   H2O + gly-pro-L → Glycine + L-Proline  (cytosol_0)
   Genes: (Flavobacterium_frigidarium_S12_bc09__testmultiplegenomes.RAST.CDS.483 or Flavobacterium_frigidarium_S12_bc09__testmultiplegenomes.RAST.CDS.595) or Flavobacterium_frigidarium_S12_bc09__testmultiplegenomes.RAST.CDS.3015 or Flavobacterium_frigidarium_S12_bc09__testmultiplegenomes.RAST.CDS.1610

155. FACOAL150(anteiso) (rxn05248_c0), EC 6.2.1.3
   ATP + CoA + fa4 → PPi + AMP + fa4coa  (cytosol_0)
   Genes: Flavobacterium_frigidarium_S12_bc09__testmultiplegenomes.RAST.CDS.2264

156. anteisopentadecanoyl-1-acylglycerol-3-phosphate O-acyltransferase (rxn10218_c0), EC 2.3.1.51
   fa4coa + 1-anteisopentadecanoyl-sn-glycerol 3-phosphate → CoA + H+ + 1,2-dianteisopentadecanoyl-sn-glycerol 3-phosphate  (cytosol_0)
   Genes: Flavobacterium_frigidarium_S12_bc09__testmultiplegenomes.RAST.CDS.275

157. anteisopentadecanoyl-phosphatidate cytidylyltransferase (rxn10224_c0), EC 2.7.7.41
   CTP + 1,2-dianteisopentadecanoyl-sn-glycerol 3-phosphate → PPi + H+ + CDP-1,2-dianteisopentadecanoylglycerol  (cytosol_0)
   Genes: Flavobacterium_frigidarium_S12_bc09__testmultiplegenomes.RAST.CDS.1006

158. anteisopentadecanoyl-Diacylglycerol kinase (rxn10257_c0), EC 2.7.1.107
   ATP + 1,2-Dianteisopentadecanoyl-sn-glycerol ⇌ ADP + 1,2-dianteisopentadecanoyl-sn-glycerol 3-phosphate  (cytosol_0)
   Genes: Flavobacterium_frigidarium_S12_bc09__testmultiplegenomes.RAST.CDS.2149

159. isopentadecanoyl-Diacylglycerol kinase (rxn10256_c0), EC 2.7.1.107
   ATP + 1,2-Diisopentadecanoyl-sn-glycerol ⇌ ADP + 1,2-diisopentadecanoyl-sn-glycerol 3-phosphate  (cytosol_0)
   Genes: Flavobacterium_frigidarium_S12_bc09__testmultiplegenomes.RAST.CDS.2149

160. isopentadecanoyl-phosphatidate cytidylyltransferase (rxn10223_c0), EC 2.7.7.41
   CTP + 1,2-diisopentadecanoyl-sn-glycerol 3-phosphate → PPi + H+ + CDP-1,2-diisopentadecanoylglycerol  (cytosol_0)
   Genes: Flavobacterium_frigidarium_S12_bc09__testmultiplegenomes.RAST.CDS.1006

161. 8-methyl-trans-dec-2-enoyl-ACP:NAD+ oxidoreductase (A-specific) (rxn05435_c0), EC 1.3.1.0
   NADH + H+ + 8-methyl-trans-dec-2-enoyl-ACP → NAD + 8-methyl-decanoyl-ACP  (cytosol_0)
   Genes: Flavobacterium_frigidarium_S12_bc09__testmultiplegenomes.RAST.CDS.1108

162. diacylglycerol kinase (n-C18:1) (rxn08300_c0), EC 2.7.1.107
   ATP + 1,2-Diacyl-sn-glycerol dioctadec-11-enoyl ⇌ ADP + 1,2-dioctadec-11-enoyl-sn-glycerol 3-phosphate  (cytosol_0)
   Genes: Flavobacterium_frigidarium_S12_bc09__testmultiplegenomes.RAST.CDS.2149

163. CDP-diacylglycerol synthetase (n-C18:1) (rxn08312_c0), EC 2.7.7.41
   CTP + 1,2-dioctadec-11-enoyl-sn-glycerol 3-phosphate → PPi + H+ + CDP-1,2-dioctadec-11-enoylglycerol  (cytosol_0)
   Genes: Flavobacterium_frigidarium_S12_bc09__testmultiplegenomes.RAST.CDS.1006

164. diacylglycerol kinase (n-C16:0) (rxn08297_c0), EC 2.7.1.107
   ATP + 1,2-Diacyl-sn-glycerol dihexadecanoyl → ADP + 1,2-dihexadecanoyl-sn-glycerol 3-phosphate  (cytosol_0)
   Genes: Flavobacterium_frigidarium_S12_bc09__testmultiplegenomes.RAST.CDS.2149

165. 14-methyl-trans-pentadec-2-enoyl-ACP:NAD+ oxidoreductase (A-specific) (rxn05450_c0), EC 1.3.1.0
   NADH + H+ + 14-methyl-trans-pentadec-2-enoyl-ACP → NAD + 14-methyl-pentadecanoyl-ACP  (cytosol_0)
   Genes: Flavobacterium_frigidarium_S12_bc09__testmultiplegenomes.RAST.CDS.1108

166. 13-methyl-trans-tetra-dec-2-enoyl-ACP:NAD+ oxidoreductase (A-specific) (rxn05443_c0), EC 1.3.1.0
   NADH + H+ + 13-methyl-trans-tetra-dec-2-enoyl-ACP → NAD + 13-methyl-tetra-decanoyl-ACP  (cytosol_0)
   Genes: Flavobacterium_frigidarium_S12_bc09__testmultiplegenomes.RAST.CDS.1108

167. 10-methyl-trans-undec-2-enoyl-ACP:NAD+ oxidoreductase (A-specific) (rxn05448_c0), EC 1.3.1.0
   NADH + H+ + 10-methyl-trans-undec-2-enoyl-ACP → NAD + 10-methyl-undecanoyl-ACP  (cytosol_0)
   Genes: Flavobacterium_frigidarium_S12_bc09__testmultiplegenomes.RAST.CDS.1108

168. 6-methyl-trans-hept-2-enoyl-ACP:NAD+ oxidoreductase (A-specific) (rxn05446_c0), EC 1.3.1.0
   NADH + H+ + 6-methyl-trans-hept-2-enoyl-ACP → NAD + 6-methyl-heptanoyl-ACP  (cytosol_0)
   Genes: Flavobacterium_frigidarium_S12_bc09__testmultiplegenomes.RAST.CDS.1108

169. 11-methyl-3-hydroxy-dodecanoyl-ACP hydro-lyase (rxn05398_c0), EC 4.2.1.0
   11-methyl-3-hydroxy-dodecanoyl-ACP ⇌ H2O + 11-methyl-trans-dodec-2-enoyl-ACP  (cytosol_0)
   Genes: Flavobacterium_frigidarium_S12_bc09__testmultiplegenomes.RAST.CDS.1644 or Flavobacterium_frigidarium_S12_bc09__testmultiplegenomes.RAST.CDS.1484

170. 11-methyl-trans-dodec-2-enoyl-ACP:NAD+ oxidoreductase (A-specific) (rxn05442_c0), EC 1.3.1.0
   NADH + H+ + 11-methyl-trans-dodec-2-enoyl-ACP → NAD + 11-methyl-dodecanoyl-ACP  (cytosol_0)
   Genes: Flavobacterium_frigidarium_S12_bc09__testmultiplegenomes.RAST.CDS.1108

171. guanylate kinase (GMP:dATP) (rxn09562_c0)
   H+ + dATP + GMP ⇌ GDP + dADP  (cytosol_0)
   Genes: Flavobacterium_frigidarium_S12_bc09__testmultiplegenomes.RAST.CDS.54

172. RNA transcription (rxn13784_c0)
   → RNA transcription  (cytosol_0)
   Genes: Flavobacterium_frigidarium_S12_bc09__testmultiplegenomes.RAST.CDS.97 and Flavobacterium_frigidarium_S12_bc09__testmultiplegenomes.RAST.CDS.2679 and (Flavobacterium_frigidarium_S12_bc09__testmultiplegenomes.RAST.CDS.640 or Flavobacterium_frigidarium_S12_bc09__testmultiplegenomes.RAST.CDS.639) and Flavobacterium_frigidarium_S12_bc09__testmultiplegenomes.RAST.CDS.365 and (Flavobacterium_frigidarium_S12_bc09__testmultiplegenomes.RAST.CDS.639 or Flavobacterium_frigidarium_S12_bc09__testmultiplegenomes.RAST.CDS.640) and Flavobacterium_frigidarium_S12_bc09__testmultiplegenomes.RAST.CDS.540 and Flavobacterium_frigidarium_S12_bc09__testmultiplegenomes.RAST.CDS.2280 and Flavobacterium_frigidarium_S12_bc09__testmultiplegenomes.RAST.CDS.3212

173. 3-hydroxyacyl-[acyl-carrier-protein] dehydratase (n-C12:1) (rxn07976_c0), EC 4.2.1.61
   (R)-3-hydroxy-cis-dodec-5-enoyl-[acyl-carrier protein] ⇌ H2O + trans-3-cis-5-dodecenoyl-[acyl-carrier protein]  (cytosol_0)
   Genes: Flavobacterium_frigidarium_S12_bc09__testmultiplegenomes.RAST.CDS.1644 or Flavobacterium_frigidarium_S12_bc09__testmultiplegenomes.RAST.CDS.1484

174. murein D,D-carboxypeptidase (murein5p4p) (periplasm) (rxn08893_c0), EC 3.4.16.4
   H2O + two linked disacharide pentapeptide and tetrapeptide murein units (uncrosslinked, middle of chain) ⇌ D-Alanine + two linked disacharide tetrapeptide murein units (uncrosslinked, middle of chain)  (cytosol_0)
   Genes: Flavobacterium_frigidarium_S12_bc09__testmultiplegenomes.RAST.CDS.1385 or Flavobacterium_frigidarium_S12_bc09__testmultiplegenomes.RAST.CDS.1566

175. UDP-N-acetylmuramoyl-L-alanyl-D-gamma-glutamyl-meso-2,6-diaminopimelate-D-alanine L,D-carboxypeptidase (rxn09359_c0)
   H2O + UDP-N-acetylmuramoyl-L-alanyl-D-gamma-glutamyl-meso-2,6-diaminopimelate-D-alanine ⇌ D-Alanine + UDP-N-acetylmuramoyl-L-alanyl-D-gamma-glutamyl-meso-2-6-diaminopimelate  (cytosol_0)
   Genes: Flavobacterium_frigidarium_S12_bc09__testmultiplegenomes.RAST.CDS.23

176. murein D,D-carboxypeptidase (murein5px4p) (periplasm) (rxn08890_c0), EC 3.4.16.4
   H2O + two disacharide linked murein units, pentapeptide crosslinked tetrapeptide (A2pm->D-ala) (middle of chain) ⇌ D-Alanine + two disacharide linked murein units, tetrapeptide corsslinked tetrapeptide (A2pm->D-ala) (middle of chain)  (cytosol_0)
   Genes: Flavobacterium_frigidarium_S12_bc09__testmultiplegenomes.RAST.CDS.1385 or Flavobacterium_frigidarium_S12_bc09__testmultiplegenomes.RAST.CDS.1566

177. Ferrocytochrome-c:oxygen oxidoreductase (rxn00058_c0), EC 1.7.2.1, 1.9.3.1
   O2 + 4 H+ + 4 Cytochrome c2+ → 2 H2O + 4 Cytochrome c3+  (cytosol_0)
   Genes: Flavobacterium_frigidarium_S12_bc09__testmultiplegenomes.RAST.CDS.375 or Flavobacterium_frigidarium_S12_bc09__testmultiplegenomes.RAST.CDS.374 or Flavobacterium_frigidarium_S12_bc09__testmultiplegenomes.RAST.CDS.391 or Flavobacterium_frigidarium_S12_bc09__testmultiplegenomes.RAST.CDS.392

178. 14-methyl-3-hydroxy-hexa-decanoyl-ACP hydro-lyase (rxn05381_c0), EC 4.2.1.0
   14-methyl-3-hydroxy-hexa-decanoyl-ACP ⇌ H2O + 14-methyl-trans-hexa-dec-2-enoyl-ACP  (cytosol_0)
   Genes: Flavobacterium_frigidarium_S12_bc09__testmultiplegenomes.RAST.CDS.1484 or Flavobacterium_frigidarium_S12_bc09__testmultiplegenomes.RAST.CDS.1644

179. 14-methyl-trans-hexa-dec-2-enoyl-ACP:NAD+ oxidoreductase (A-specific) (rxn05438_c0), EC 1.3.1.0
   NADH + H+ + 14-methyl-trans-hexa-dec-2-enoyl-ACP → NAD + 14-methyl-hexa-decanoyl-ACP  (cytosol_0)
   Genes: Flavobacterium_frigidarium_S12_bc09__testmultiplegenomes.RAST.CDS.1108

180. aldehyde dehydrogenase (aminoacetaldehyde, NAD) (rxn05735_c0)
   H2O + NAD + Aminoacetaldehyde → NADH + Glycine + 2 H+  (cytosol_0)
   Genes: Flavobacterium_frigidarium_S12_bc09__testmultiplegenomes.RAST.CDS.2116 or Flavobacterium_frigidarium_S12_bc09__testmultiplegenomes.RAST.CDS.194

181. aminopeptidase (rxn12643_c0), EC 3.4.13.18
   H2O + Ala-Leu → L-Alanine + L-Leucine  (cytosol_0)
   Genes: (Flavobacterium_frigidarium_S12_bc09__testmultiplegenomes.RAST.CDS.595 or Flavobacterium_frigidarium_S12_bc09__testmultiplegenomes.RAST.CDS.483) or Flavobacterium_frigidarium_S12_bc09__testmultiplegenomes.RAST.CDS.3015 or Flavobacterium_frigidarium_S12_bc09__testmultiplegenomes.RAST.CDS.1610

182. CTP pyruvate 2 O phosphotransferase (rxn00411_c0), EC 2.7.1.40
   Pyruvate + CTP → Phosphoenolpyruvate + H+ + CDP  (cytosol_0)
   Genes: Flavobacterium_frigidarium_S12_bc09__testmultiplegenomes.RAST.CDS.95